One subsystem of Gut microbiome atlas model msp_1501, a genome-scale metabolic model of unclassified Lachnospiraceae (metagenomic species pangenome msp_1501): 12 reactions.
The model file names no subsystems; reactions are grouped by the subsystem or pathway that their identifiers have in BiGG, VMH, KEGG or MetaCyc, so a group may be only a fragment of its pathway.

1. rxn00735, EC 1.1.1.85
   NADH + CO2 + 2-Oxobutyrate <=> NAD + D-erythro-3-Methylmalate  (cytosol)

2. rxn02751
   H2O + Citraconate <=> D-erythro-3-Methylmalate  (cytosol)

3. 3-Carboxy-3-hydroxy-4-methylpentanoate 3-methyl-2-oxobutanoate-lyase, EC 2.3.3.13, 4.1.3.12
   H2O + Acetyl-CoA + 3-Methyl-2-oxobutanoate => CoA + H+ + 2-Isopropylmalate  (cytosol)

4. 2-Isopropylmalate hydro-lyase, EC 4.2.1.33
   2-Isopropylmalate <=> H2O + 2-Isopropylmaleate  (cytosol)

5. 3-Isopropylmalate hydro-lyase, EC 4.2.1.33
   3-Isopropylmalate <=> H2O + 2-Isopropylmaleate  (cytosol)

6. (R)-2-Methylmalate hydro-lyase, EC 4.2.1.35
   D-Citramalate <=> H2O + Citraconate  (cytosol)

7. 3-Isopropylmalate:NAD+ oxidoreductase, EC 1.1.1.85
   NAD + 3-Isopropylmalate <=> NADH + H+ + 2-isopropyl-3-oxosuccinate  (cytosol)

8. (R)-2,3-Dihydroxy-3-methylbutanoate:NADP+ oxidoreductase, EC 1.1.1.86
   NADPH + H+ + 2-Oxo-3-hydroxyisovalerate => NADP + 2,3-Dihydroxy-isovalerate  (cytosol)

9. 2-aceto-2-hydroxybutanoate synthase, EC 4.1.3.18
   Pyruvate + H+ + 2-Oxobutyrate => CO2 + 2-Aceto-2-hydroxybutanoate  (cytosol)

10. (S)-2-Aceto-2-hydroxybutanoate:NADP+ oxidoreductase (isomerizing), EC 1.1.1.86, 5.4.99.3
   2-Aceto-2-hydroxybutanoate <=> (R)-3-Hydroxy-3-methyl-2-oxopentanoate  (cytosol)

11. (R)-2,3-Dihydroxy-3-methylpentanoate:NADP+ oxidoreductase, EC 1.1.1.86
   NADPH + H+ + (R)-3-Hydroxy-3-methyl-2-oxopentanoate => NADP + 2,3-Dihydroxy-3-methylvalerate  (cytosol)

12. (R)-2,3-Dihydroxy-3-methylpentanoate hydro-lyase, EC 4.2.1.9
   2,3-Dihydroxy-3-methylvalerate => H2O + 3MOP  (cytosol)

Subsystem: Valine, leucine and isoleucine biosynthesis